D-Amino acid metabolism - Komagataeibacter xylinus
KEGG pathway gxl00470
Organism: Komagataeibacter xylinus (Prokaryotes > Bacteria > Alphaproteobacteria > Komagataeibacter)
Derived from the reference map by orthology, which does not show that the pathway is active here.
Class: Metabolism > Metabolism of other amino acids

## Reactions
  L-Alanine <=> D-Alanine (R00401, EC 5.1.1.1). Catalysed by alanine racemase: H845_1235.
  D-Alanine => D-Alanyl-D-alanine. ATP + 2 D-Alanine <=> ADP + Orthophosphate + D-Alanyl-D-alanine (R01150, EC 6.3.2.4). Catalysed by D-alanine-D-alanine ligase: H845_1982.
  D-Glutamine => D-Glutamate. D-Glutamine + H2O <=> D-Glutamate + Ammonia (R01579, EC 3.5.1.2). Catalysed by phosphoribosylformylglycinamidine synthase subunit PurQ / glutaminase: H845_1885.
  D-Glutamate => UDP-N-acetylmuramoyl-L-alanyl-D-glutamate. ATP + UDP-N-acetylmuramoyl-L-alanine + D-Glutamate <=> ADP + Orthophosphate + UDP-N-acetylmuramoyl-L-alanyl-D-glutamate (R02783, EC 6.3.2.9). Catalysed by UDP-N-acetylmuramoylalanine--D-glutamate ligase: H845_1977.
  L-Glutamate <=> D-Glutamate (R00260, EC 5.1.1.3). Catalysed by glutamate racemase: H845_1807.
  D-Phenylalanine => Phenylpyruvate. D-Phenylalanine + H2O + Quinone <=> Phenylpyruvate + Ammonia + Hydroquinone (R01374, EC 1.4.5.1). Catalysed by D-amino-acid dehydrogenase: H845_2669, H845_1234.
  LL-2,6-Diaminoheptanedioate <=> meso-2,6-Diaminoheptanedioate (R02735, EC 5.1.1.7). Catalysed by diaminopimelate epimerase: H845_397.
  meso-2,6-Diaminoheptanedioate => L-Lysine. meso-2,6-Diaminoheptanedioate <=> L-Lysine + CO2 (R00451, EC 4.1.1.20). Catalysed by diaminopimelate decarboxylase: H845_1489, H845_879.
